Organism: Colletotrichum incanum. Proteins placed by automatic annotation (unreviewed entries).

Member: UDP-N-acetylglucosamine--dolichyl-phosphate N-acetylglucosaminephosphotransferase (EC 2.7.8.15). Genes: CI238_03704 (A0A162NPT6)
  a di-trans,poly-cis-dolichyl phosphate + UDP-N-acetyl-alpha-D-glucosamine = an N-acetyl-alpha-D-glucosaminyl-diphospho-di-trans,poly-cis-dolichol + UMP [RHEA:13289]
Member: dolichyldiphosphatase (EC 3.6.1.43). Genes: CI238_02006 (A0A161Y0F4)
  a di-trans,poly-cis-dolichyl diphosphate + H2O = a di-trans,poly-cis-dolichyl phosphate + phosphate + H(+) [RHEA:14385]
Member: dolichyl-phosphate-mannose--protein mannosyltransferase (EC 2.4.1.109). Genes: CI238_12050 (A0A166XC78)
  a di-trans,poly-cis-dolichyl beta-D-mannosyl phosphate + L-seryl-[protein] = 3-O-(alpha-D-mannosyl)-L-seryl-[protein] + a di-trans,poly-cis-dolichyl phosphate + H(+) [RHEA:17377]
  a di-trans,poly-cis-dolichyl beta-D-mannosyl phosphate + L-threonyl-[protein] = 3-O-(alpha-D-mannosyl)-L-threonyl-[protein] + a di-trans,poly-cis-dolichyl phosphate + H(+) [RHEA:53396]
Member: dolichyl-phosphate beta-D-mannosyltransferase (EC 2.4.1.83). Genes: CI238_07033 (A0A166ZG74)
  a di-trans,poly-cis-dolichyl phosphate + GDP-alpha-D-mannose = a di-trans,poly-cis-dolichyl beta-D-mannosyl phosphate + GDP [RHEA:21184]
Member: dolichyl-diphosphooligosaccharide--protein glycotransferase (EC 2.4.99.18). Genes: CI238_01196 (A0A161X3C9)
  a di-trans,poly-cis-dolichyl diphosphooligosaccharide + L-asparaginyl-[protein] = N(4)-(oligosaccharide-(1->4)-N-acetyl-beta-D-glucosaminyl-(1->4)-N-acetyl-beta-D-glucosaminyl)-L-asparaginyl-[protein] + a di-trans,poly-cis-dolichyl diphosphate + H(+) [RHEA:22980]
Member: GDP-Man:Man1GlcNAc2-PP-dolichol alpha-1,3-mannosyltransferase (EC 2.4.1.132); GDP-Man:Man2GlcNAc2-PP-dolichol alpha-1,6-mannosyltransferase (EC 2.4.1.257). Genes: CI238_04276 (A0A161VQ12)
  a beta-D-Man-(1->4)-beta-D-GlcNAc-(1->4)-alpha-D-GlcNAc-diphospho-di-trans,poly-cis-dolichol + GDP-alpha-D-mannose = an alpha-D-Man-(1->3)-beta-D-Man-(1->4)-beta-D-GlcNAc-(1->4)-alpha-D-GlcNAc-diphospho-di-trans,poly-cis-dolichol + GDP + H(+) [RHEA:29515]
  an alpha-D-Man-(1->3)-beta-D-Man-(1->4)-beta-D-GlcNAc-(1->4)-alpha-D-GlcNAc-diphospho-di-trans,poly-cis-dolichol + GDP-alpha-D-mannose = an alpha-D-Man-(1->3)-[alpha-D-Man-(1->6)]-beta-D-Man-(1->4)-beta-D-GlcNAc-(1->4)-alpha-D-GlcNAc-diphospho-di-trans,poly-cis-dolichol + GDP + H(+) [RHEA:29519]
Member: GDP-Man:Man3GlcNAc2-PP-dolichol alpha-1,2-mannosyltransferase (EC 2.4.1.131). Genes: CI238_07223 (A0A167A0M9)
  an alpha-D-Man-(1->3)-[alpha-D-Man-(1->6)]-beta-D-Man-(1->4)-beta-D-GlcNAc-(1->4)-alpha-D-GlcNAc-diphospho-di-trans,poly-cis-dolichol + 2 GDP-alpha-D-mannose = an alpha-D-Man-(1->2)-alpha-D-Man-(1->2)-alpha-D-Man-(1->3)-[alpha-D-Man-(1->6)]-beta-D-Man-(1->4)-beta-D-GlcNAc-(1->4)-alpha-D-GlcNAc-diphospho-di-trans,poly-cis-dolichol + 2 GDP + 2 H(+) [RHEA:29523]
Member: dolichyl-P-Man:Man5GlcNAc2-PP-dolichol alpha-1,3-mannosyltransferase (EC 2.4.1.258). Genes: CI238_01252 (A0A161W026)
  an alpha-D-Man-(1->2)-alpha-D-Man-(1->2)-alpha-D-Man-(1->3)-[alpha-D-Man-(1->6)]-beta-D-Man-(1->4)-beta-D-GlcNAc-(1->4)-alpha-D-GlcNAc-diphospho-di-trans,poly-cis-dolichol + a di-trans,poly-cis-dolichyl beta-D-mannosyl phosphate = an alpha-D-Man-(1->2)-alpha-D-Man-(1->2)-alpha-D-Man-(1->3)-[alpha-D-Man-(1->3)-alpha-D-Man-(1->6)]-beta-D-Man-(1->4)-beta-D-GlcNAc-(1->4)-alpha-D-GlcNAc-diphospho-di-trans,poly-cis-dolichol + a di-trans,poly-cis-dolichyl phosphate + H(+) [RHEA:29527]
Member: dolichyl-P-Glc:Glc2Man9GlcNAc2-PP-dolichol alpha-1,2-glucosyltransferase (EC 2.4.1.256). Genes: CI238_06153 (A0A162NIT1)
  an alpha-D-Glc-(1->3)-alpha-D-Glc-(1->3)-alpha-D-Man-(1->2)-alpha-D-Man-(1->2)-alpha-D-Man-(1->3)-[alpha-D-Man-(1->2)-alpha-D-Man-(1->3)-[alpha-D-Man-(1->2)-alpha-D-Man-(1->6)]-alpha-D-Man-(1->6)]-beta-D-Man-(1->4)-beta-D-GlcNAc-(1->4)-alpha-D-GlcNAc-diphospho-di-trans,poly-cis-dolichol + a di-trans,poly-cis-dolichyl beta-D-glucosyl phosphate = a alpha-D-Glc-(1->2)-alpha-D-Glc-(1->3)-alpha-D-Glc-(1->3)-alpha-D-Man-(1->2)-alpha-D-Man-(1->2)-alpha-D-Man-(1->3)-[alpha-D-Man-(1->2)-alpha-D-Man-(1->3)-[alpha-D-Man-(1->2)-alpha-D-Man-(1->6)]-alpha-D-Man-(1->6)]-beta-D-Man-(1->4)-beta-D-GlcNAc-(1->4)-alpha-D-GlcNAc-diphospho-di-trans,poly-cis-dolichol + a di-trans,poly-cis-dolichyl phosphate + H(+) [RHEA:29543]
Member: dolichyl-P-Glc:Glc1Man9GlcNAc2-PP-dolichol alpha-1,3-glucosyltransferase (EC 2.4.1.265). Genes: CI238_09183 (A0A167B0S7)
  an alpha-D-Glc-(1->3)-alpha-D-Man-(1->2)-alpha-D-Man-(1->2)-alpha-D-Man-(1->3)-[alpha-D-Man-(1->2)-alpha-D-Man-(1->3)-[alpha-D-Man-(1->2)-alpha-D-Man-(1->6)]-alpha-D-Man-(1->6)]-beta-D-Man-(1->4)-beta-D-GlcNAc-(1->4)-alpha-D-GlcNAc-diphospho-di-trans,poly-cis-dolichol + a di-trans,poly-cis-dolichyl beta-D-glucosyl phosphate = an alpha-D-Glc-(1->3)-alpha-D-Glc-(1->3)-alpha-D-Man-(1->2)-alpha-D-Man-(1->2)-alpha-D-Man-(1->3)-[alpha-D-Man-(1->2)-alpha-D-Man-(1->3)-[alpha-D-Man-(1->2)-alpha-D-Man-(1->6)]-alpha-D-Man-(1->6)]-beta-D-Man-(1->4)-beta-D-GlcNAc-(1->4)-alpha-D-GlcNAc-diphospho-di-trans,poly-cis-dolichol + a di-trans,poly-cis-dolichyl phosphate + H(+) [RHEA:31307]
Member: ditrans,polycis-polyprenyl diphosphate synthase [(2E,6E)-farnesyl diphosphate specific] (EC 2.5.1.87). Genes: CI238_03044 (A0A161WKH2)
  n isopentenyl diphosphate + (2E,6E)-farnesyl diphosphate = a di-trans,poly-cis-polyprenyl diphosphate + n diphosphate [RHEA:53008]
Member: dolichyl-phosphate-mannose--protein mannosyltransferase (EC 2.4.1.109). Genes: CI238_03273 (A0A162P6M2), CI238_03337 (A0A167B876)
  a di-trans,poly-cis-dolichyl beta-D-mannosyl phosphate + L-threonyl-[protein] = 3-O-(alpha-D-mannosyl)-L-threonyl-[protein] + a di-trans,poly-cis-dolichyl phosphate + H(+) [RHEA:53396]
  a di-trans,poly-cis-dolichyl beta-D-mannosyl phosphate + L-seryl-[protein] = 3-O-(alpha-D-mannosyl)-L-seryl-[protein] + a di-trans,poly-cis-dolichyl phosphate + H(+) [RHEA:17377]
Member: mannosyl-oligosaccharide 1,2-alpha-mannosidase (EC 3.2.1.113). Genes: CI238_04128 (A0A167EDY7)
  N(4)-(alpha-D-Man-(1->2)-alpha-D-Man-(1->2)-alpha-D-Man-(1->3)-[alpha-D-Man-(1->2)-alpha-D-Man-(1->3)-[alpha-D-Man-(1->2)-alpha-D-Man-(1->6)]-alpha-D-Man-(1->6)]-beta-D-Man-(1->4)-beta-D-GlcNAc-(1->4)-beta-D-GlcNAc)-L-asparaginyl-[protein] (N-glucan mannose isomer 9A1,2,3B1,2,3) + 4 H2O = N(4)-(alpha-D-Man-(1->3)-[alpha-D-Man-(1->3)-[alpha-D-Man-(1->6)]-alpha-D-Man-(1->6)]-beta-D-Man-(1->4)-beta-D-GlcNAc-(1->4)-beta-D-GlcNAc)-L-asparaginyl-[protein] (N-glucan mannose isomer 5A1,2) + 4 beta-D-mannose [RHEA:56008]
  N(4)-(alpha-D-Man-(1->2)-alpha-D-Man-(1->2)-alpha-D-Man-(1->3)-[alpha-D-Man-(1->3)-[alpha-D-Man-(1->2)-alpha-D-Man-(1->6)]-alpha-D-Man-(1->6)]-beta-D-Man-(1->4)-beta-D-GlcNAc-(1->4)-beta-D-GlcNAc)-L-asparaginyl-[protein] (N-glucan mannose isomer 8A1,2,3B1,3) + 3 H2O = N(4)-(alpha-D-Man-(1->3)-[alpha-D-Man-(1->3)-[alpha-D-Man-(1->6)]-alpha-D-Man-(1->6)]-beta-D-Man-(1->4)-beta-D-GlcNAc-(1->4)-beta-D-GlcNAc)-L-asparaginyl-[protein] (N-glucan mannose isomer 5A1,2) + 3 beta-D-mannose [RHEA:56028]
Member: mannosyl-oligosaccharide 1,2-alpha-mannosidase (EC 3.2.1.113). Genes: CI238_05514 (A0A162Q0F3)
  N(4)-(alpha-D-Man-(1->2)-alpha-D-Man-(1->2)-alpha-D-Man-(1->3)-[alpha-D-Man-(1->3)-[alpha-D-Man-(1->2)-alpha-D-Man-(1->6)]-alpha-D-Man-(1->6)]-beta-D-Man-(1->4)-beta-D-GlcNAc-(1->4)-beta-D-GlcNAc)-L-asparaginyl-[protein] (N-glucan mannose isomer 8A1,2,3B1,3) + 3 H2O = N(4)-(alpha-D-Man-(1->3)-[alpha-D-Man-(1->3)-[alpha-D-Man-(1->6)]-alpha-D-Man-(1->6)]-beta-D-Man-(1->4)-beta-D-GlcNAc-(1->4)-beta-D-GlcNAc)-L-asparaginyl-[protein] (N-glucan mannose isomer 5A1,2) + 3 beta-D-mannose [RHEA:56028]
  N(4)-(alpha-D-Man-(1->2)-alpha-D-Man-(1->2)-alpha-D-Man-(1->3)-[alpha-D-Man-(1->2)-alpha-D-Man-(1->3)-[alpha-D-Man-(1->2)-alpha-D-Man-(1->6)]-alpha-D-Man-(1->6)]-beta-D-Man-(1->4)-beta-D-GlcNAc-(1->4)-beta-D-GlcNAc)-L-asparaginyl-[protein] (N-glucan mannose isomer 9A1,2,3B1,2,3) + 4 H2O = N(4)-(alpha-D-Man-(1->3)-[alpha-D-Man-(1->3)-[alpha-D-Man-(1->6)]-alpha-D-Man-(1->6)]-beta-D-Man-(1->4)-beta-D-GlcNAc-(1->4)-beta-D-GlcNAc)-L-asparaginyl-[protein] (N-glucan mannose isomer 5A1,2) + 4 beta-D-mannose [RHEA:56008]
Member: polyprenal reductase (EC 1.3.1.94). Genes: CI238_11756 (A0A167DQR3)
  a di-trans,poly-cis-dolichal + NADP(+) = a di-trans,poly-cis-polyprenal + NADPH + H(+) [RHEA:80727]
Other members. Genes: CI238_13122 (A0A161W0T4), CI238_09088 (A0A161WC81), CI238_06622 (A0A161WDB9), CI238_02980 (A0A161WKJ4), CI238_08584 (A0A161WKU3), CI238_07891 (A0A161Y5I0), CI238_02435 (A0A161YGH1), CI238_11497 (A0A162N1X4), CI238_06721 (A0A162N2N7), CI238_02624 (A0A162NYD0), CI238_12695 (A0A162PKL0), CI238_00692 (A0A166RQ94), CI238_09942 (A0A166WM42), CI238_01334 (A0A166ZVJ1), CI238_10019 (A0A167ANP0), CI238_03382 (A0A167AQE4), CI238_00437 (A0A167BIC9), CI238_06997 (A0A167DH67)

Pathway: protein glycosylation (protein modification) in Colletotrichum incanum.
